Gut microbiome atlas model msp_1272: Glycolysis / Gluconeogenesis
Organism: unclassified Muribaculaceae (metagenomic species pangenome msp_1272)
9 reactions.
The model file names no subsystems; reactions are grouped by the subsystem or pathway that their identifiers have in BiGG, VMH, KEGG or MetaCyc, so a group may be only a fragment of its pathway.

- ATP + Oxaloacetate + H+ -> ADP + CO2 + Phosphoenolpyruvate in the cytosol. ATP:oxaloacetate carboxy-lyase (transphosphorylating) (EC 4.1.1.49), no gene assigned.
- Glyceraldehyde3-phosphate <-> Glycerone-phosphate in the cytosol. D-Glyceraldehyde-3-phosphate ketol-isomerase (EC 5.3.1.1), no gene assigned.
- NAD + Phosphate + Glyceraldehyde3-phosphate <-> NADH + 1,3-Bisphospho-D-glycerate in the cytosol. D-Glyceraldehyde-3-phosphate:NAD+ oxidoreductase(phosphorylating) (EC 1.2.1.12, 1.2.1.13, 1.2.1.59), no gene assigned.
- ADP + 1,3-Bisphospho-D-glycerate -> ATP + H+ + 3-Phosphoglycerate in the cytosol. ATP:3-phospho-D-glycerate 1-phosphotransferase (EC 2.7.2.3), no gene assigned.
- 2-Phospho-D-glycerate <-> 3-Phosphoglycerate in the cytosol. 2-Phospho-D-glycerate 2,3-phosphomutase (EC 5.4.2.1, 5.4.2.4), no gene assigned.
- ATP + beta-D-Glucose -> ADP + beta-D-Glucose 6-phosphate in the cytosol. ATP:D-glucose 6-phosphotransferase (EC 2.7.1.1, 2.7.1.2), no gene assigned.
- beta-D-Glucose 6-phosphate <-> D-fructose-6-phosphate in the cytosol. beta-D-Glucose 6-phosphate ketol-isomerase (EC 5.3.1.9), no gene assigned.
- CoA + Pyruvate + 2 Oxidizedferredoxin -> CO2 + Acetyl-CoA + 2 H+ + 2 Reducedferredoxin in the cytosol. pyruvate:ferredoxin 2-oxidoreductase (CoA-acetylating) (EC 1.2.7.1), no gene assigned.
- Acetyl-CoA + Dihydrolipoamide <-> CoA + S-Acetyldihydrolipoamide in the cytosol. acetyl-CoA:enzyme N6-(dihydrolipoyl)lysine S-acetyltransferase (EC 2.3.1.12), no gene assigned.